L-rhamnose metabolism in Ciceribacter lividus

Class: Carbohydrate metabolism. Proteins placed by automatic annotation (unreviewed entries).

Member: L-rhamnose mutarotase (EC 5.1.3.32). Genes: rhaM (DFR48_112115, A0A6I7HIZ9)
  alpha-L-rhamnose = beta-L-rhamnose [RHEA:25584]
